A KEGG organism pathway
Organism: Herbaspirillum huttiense (Prokaryotes > Bacteria > Betaproteobacteria > Herbaspirillum)
Projected from a reference pathway through KEGG orthologs, so not all of it need apply to this organism.
Only part of this genome's gene assignments is listed here.

Reaction sequence 1:
1) L-Aspartate => 4-Phospho-L-aspartate. ATP + L-Aspartate <=> ADP + 4-Phospho-L-aspartate (R00480, EC 2.7.2.4). Catalysed by aspartate kinase: E2K99_11190.
2) 4-Phospho-L-aspartate => L-Aspartate 4-semialdehyde. L-Aspartate 4-semialdehyde + Orthophosphate + NADP+ <=> 4-Phospho-L-aspartate + NADPH + H+ (R02291, EC 1.2.1.11). Catalysed by aspartate-semialdehyde dehydrogenase: asd (E2K99_16970).
3) L-Aspartate 4-semialdehyde => (2S,4S)-4-Hydroxy-2,3,4,5-tetrahydrodipicolinate. L-Aspartate 4-semialdehyde + Pyruvate <=> (2S,4S)-4-Hydroxy-2,3,4,5-tetrahydrodipicolinate + H2O (R10147, EC 4.3.3.7). Catalysed by 4-hydroxy-tetrahydrodipicolinate synthase: E2K99_16870.
4) (2S,4S)-4-Hydroxy-2,3,4,5-tetrahydrodipicolinate => 2,3,4,5-Tetrahydrodipicolinate. 2,3,4,5-Tetrahydrodipicolinate + NAD+ + H2O <=> (2S,4S)-4-Hydroxy-2,3,4,5-tetrahydrodipicolinate + NADH + H+ (R04198, EC 1.17.1.8). Catalysed by 4-hydroxy-tetrahydrodipicolinate reductase: dapB (E2K99_03375). Alternatively: 2,3,4,5-Tetrahydrodipicolinate + NADP+ + H2O <=> (2S,4S)-4-Hydroxy-2,3,4,5-tetrahydrodipicolinate + NADPH + H+ (R04199, EC 1.17.1.8). Catalysed by 4-hydroxy-tetrahydrodipicolinate reductase: dapB.
5) 2,3,4,5-Tetrahydrodipicolinate => N-Succinyl-2-L-amino-6-oxoheptanedioate. Succinyl-CoA + 2,3,4,5-Tetrahydrodipicolinate + H2O <=> CoA + N-Succinyl-2-L-amino-6-oxoheptanedioate (R04365, EC 2.3.1.117). Catalysed by 2,3,4,5-tetrahydropyridine-2,6-dicarboxylate N-succinyltransferase: dapD (E2K99_11295), E2K99_17970.
6) N-Succinyl-2-L-amino-6-oxoheptanedioate <=> N-Succinyl-LL-2,6-diaminoheptanedioate. N-Succinyl-LL-2,6-diaminoheptanedioate + 2-Oxoglutarate <=> N-Succinyl-2-L-amino-6-oxoheptanedioate + L-Glutamate (R04475, EC 2.6.1.17). Catalysed by acetylornithine/N-succinyldiaminopimelate aminotransferase: E2K99_17270; N-succinyldiaminopimelate aminotransferase: E2K99_11300.
7) N-Succinyl-LL-2,6-diaminoheptanedioate => LL-2,6-Diaminoheptanedioate. N-Succinyl-LL-2,6-diaminoheptanedioate + H2O <=> Succinate + LL-2,6-Diaminoheptanedioate (R02734, EC 3.5.1.18). Catalysed by succinyl-diaminopimelate desuccinylase: dapE (E2K99_11285), E2K99_25015.
8) LL-2,6-Diaminoheptanedioate <=> meso-2,6-Diaminoheptanedioate (R02735, EC 5.1.1.7). Catalysed by diaminopimelate epimerase: dapF (E2K99_22150).
9) meso-2,6-Diaminoheptanedioate => L-Lysine. meso-2,6-Diaminoheptanedioate <=> L-Lysine + CO2 (R00451, EC 4.1.1.20). Catalysed by diaminopimelate decarboxylase: lysA (E2K99_01230).

Further reactions:
- meso-2,6-Diaminoheptanedioate => UDP-N-acetylmuramoyl-L-alanyl-gamma-D-glutamyl-meso-2,6-diaminopimelate. ATP + UDP-N-acetylmuramoyl-L-alanyl-D-glutamate + meso-2,6-Diaminoheptanedioate <=> ADP + Orthophosphate + UDP-N-acetylmuramoyl-L-alanyl-gamma-D-glutamyl-meso-2,6-diaminopimelate (R02788, EC 6.3.2.13). Catalysed by UDP-N-acetylmuramoyl-L-alanyl-D-glutamate--2,6-diaminopimelate ligase: E2K99_01755.
- UDP-N-acetylmuramoyl-L-alanyl-gamma-D-glutamyl-meso-2,6-diaminopimelate => UDP-N-acetylmuramoyl-L-alanyl-D-glutamyl-6-carboxy-L-lysyl-D-alanyl-D-alanine. ATP + UDP-N-acetylmuramoyl-L-alanyl-gamma-D-glutamyl-meso-2,6-diaminopimelate + D-Alanyl-D-alanine <=> ADP + Orthophosphate + UDP-N-acetylmuramoyl-L-alanyl-D-glutamyl-6-carboxy-L-lysyl-D-alanyl-D-alanine (R04617, EC 6.3.2.10). Catalysed by UDP-N-acetylmuramoyl-tripeptide--D-alanyl-D-alanine ligase: murF (E2K99_01760).
- L-Homoserine <=> L-Aspartate 4-semialdehyde. L-Homoserine + NAD+ <=> L-Aspartate 4-semialdehyde + NADH + H+ (R01773, EC 1.1.1.3). Catalysed by homoserine dehydrogenase: E2K99_10940.
- L-Homoserine <=> L-Aspartate 4-semialdehyde. L-Homoserine + NADP+ <=> L-Aspartate 4-semialdehyde + NADPH + H+ (R01775, EC 1.1.1.3). Catalysed by homoserine dehydrogenase: E2K99_10940.

This pathway is Lysine biosynthesis - Herbaspirillum huttiense.
KEGG pathway hhf00300
Class: Metabolism > Amino acid metabolism

Modules complete in this genome:
- Lysine biosynthesis, succinyl-DAP pathway, aspartate => lysine (M00016)
